MapMan bin: Protein modification > phosphorylation > protein serine/threonine phosphatase superfamily > PPM/PP2C Mn/Mg-dependent phosphatase families > clade B phosphatase
Species: Spirodela polyrhiza
Database: MapMan bin assignment (MapMan store resource 545)
Identifier: 18.4.25.2.2
Parent bin: Protein modification > phosphorylation > protein serine/threonine phosphatase superfamily > PPM/PP2C Mn/Mg-dependent phosphatase families

Genes assigned to this bin (3):
- spipo22g0031600
- spipo23g0037200
- spipo9g0050600
